Organism: Flavisolibacter tropicus LCS9, genome GCF_001644645.1 (Bacteroidota); 12 of 21 orthologous groups of one pathway present.

- SUI1, Translation initiation factor 1 (eIF-1/SUI1) (COG0023): SY85_RS20505 (WP_066407079.1, 114 aa)
- TufA, Translation elongation factor EF-Tu, a GTPase (COG0050): SY85_RS13145 (WP_066405200.1, 240 aa), SY85_RS22310 (WP_066407891.1, 395 aa)
- Pth, Peptidyl-tRNA hydrolase (COG0193; EC 3.1.1.29): SY85_RS21320 (WP_066407455.1, 192 aa)
- PrfA, Protein chain release factor RF1 (COG0216): SY85_RS18785 (WP_066409983.1, 354 aa)
- Efp, Translation elongation factor P (EF-P)/translation initiation factor 5A (eIF-5A) (COG0231): SY85_RS22705 (WP_066408090.1, 187 aa)
- Tsf, Translation elongation factor EF-Ts (COG0264): SY85_RS17930 (WP_066406237.1, 279 aa)
- InfC, Translation initiation factor IF-3 (COG0290): SY85_RS01125 (WP_066401388.1, 199 aa)
- InfA, Translation initiation factor IF-1 (COG0361): SY85_RS07015 (WP_066402859.1, 72 aa)
- FusA, Translation elongation factor EF-G, a GTPase (COG0480): SY85_RS02245 (WP_066401602.1, 712 aa), SY85_RS06270 (WP_066402516.1, 715 aa)
- InfB, Translation initiation factor IF-2, a GTPase (COG0532): SY85_RS13440 (WP_066405312.1, 1017 aa)
- PrfB, Protein chain release factor PrfB (COG1186): SY85_RS01315 (WP_226998968.1, 364 aa), SY85_RS20670 (WP_066407177.1, 133 aa)
- PrfC, Peptide chain release factor RF-3 (COG4108): SY85_RS05700 (WP_066402322.1, 528 aa)
Not found in this genome: SUI2 (COG1093), GCD2 (COG1184), eRF1 (COG1503), GCD7 (COG1601), TIF6 (COG1976), EFB1 (COG2092), SelB (COG3276), TEF1 (COG5256), GCD11 (COG5257)

Pathway or system: Translation factors.
